Organism: Erwinia psidii. Proteins placed by automatic annotation (unreviewed entries).

Sub-pathway: FMN from riboflavin (ATP route)
Step 1 of 1: riboflavin kinase (EC 2.7.1.26); FAD synthase (EC 2.7.7.2). Genes: EB241_04370 (A0A3N6SPC8)
  riboflavin + ATP = FMN + ADP + H(+) [RHEA:14357]
  FMN + ATP + H(+) = FAD + diphosphate [RHEA:17237]

Pathway: FMN biosynthesis (cofactor biosynthesis) in Erwinia psidii.
